AGORA2 Bifidobacterium longum subsp longum NCIMB8809: Cell wall biosynthesis
Organism: Bifidobacterium longum subsp longum NCIMB8809
35 reactions and 15 genes.

- N-Acetyl-beta-D-mannosaminyl-1,4-N-acetyl-D- glucosaminyldiphosphoundecaprenol + 45 CDPglycerol <-> 45 CMP + 45 proton + Prenol-45n teichoic acid in the cytosol. CDP-glycerol polyglycerophosphate glycerophosphotransferase, no gene assigned. MetaNetX MNXR28650.
- 45 D-alanine + 45 ATP + Prenol-45n teichoic acid -> 45 AMP + 45 Water + 45 Diphosphate + Prenol-45n teichoic acid-alanine substituted in the cytosol. D-alanine-polyphosphoribitol ligase, no gene assigned. MetaNetX MNXR28649.
- Peptidoglycan polymer (n-1 subunits) + Prenol-45n teichoic acid-alanine substituted <-> glycerol teichoic acid (n=45), linked, D-ala substituted + Undecaprenyl phosphate in the cytosol. Teichoic acid D-alanine substituted export, encoded by unknown gene and Bifidobacterium_longum_subsp_longum_NCIMB8809__.RAST.CDS.1861. MetaNetX MNXR28654.
- UDP-N-acetyl-alpha-D-glucosamine(2-) + Undecaprenyl phosphate -> UMP + Undecaprenyl diphospho N-acetyl-glucosamine in the cytosol. UDP-N-acetylglucosamine:undecaprenylphosphate N-acetylglucosamine -1-phosphate transferase (EC 2.7.8.33), encoded by Bifidobacterium_longum_subsp_longum_NCIMB8809__.RAST.CDS.1520. MetaNetX MNXR81467.
- Water + 30 UDP-N-acetyl-D-galactosamine(2-) + 30 UDPglucose <-> minor teichoic acid (acetylgalactosamine glucose phosphate, n=30) + 30 UDP + 30 UMP in the cytosol. Minor teichoic acid synthesis (n=30), no gene assigned. MetaNetX MNXR84311.
- UDP-N-acetylmuramoyl-L-alanyl-gamma-D-glutamyl-L-lysyl-D-alanyl-D-alanine + Undecaprenyl phosphate -> Undecaprenyl-diphospho-N-acetylmuramoyl-L-alanyl-gamma-D-glutamyl-L-lysyl-D-alanyl-D-alanine + UMP in the cytosol. phospho-N-acetylmuramoyl-pentapeptide-transferase (gamma-glutamate) (EC 2.7.8.13), encoded by Bifidobacterium_longum_subsp_longum_NCIMB8809__.RAST.CDS.1231. MetaNetX MNXR55822.
- Undecaprenyl-diphospho-N-acetylmuramoyl-L-alanyl-gamma-D-glutamyl-L-lysyl-D-alanyl-D-alanine + UDP-N-acetyl-alpha-D-glucosamine(2-) -> proton + Undecaprenyl-diphospho-N-acetylmuramoyl-(N-acetylglucosamine)-L-alanyl-gamma-D-glutamyl-L-lysyl-D-alanyl-D-alanine + UDP in the cytosol. UDP-N-acetylglucosamine-N-acetylmuramyl-(pentapeptide)pyrophosphoryl-undecaprenol N-acetylglucosamine transferase (EC 2.4.1.227), encoded by Bifidobacterium_longum_subsp_longum_NCIMB8809__.RAST.CDS.1228. MetaNetX MNXR55984.
- ATP + Ammonium + Undecaprenyl-diphospho-N-acetylmuramoyl-(N-acetylglucosamine)-L-alanyl-gamma-D-glutamyl-L-lysyl-D-alanyl-D-alanine -> ADP + proton + hydrogenphosphate + Undecaprenyl-diphospho-N-acetylmuramoyl-(N-acetylglucosamine)-L-alanyl-D-isoglutaminyl-L-lysyl-D-alanyl-D-alanine in the cytosol. glutamine synthetase (uaaGgla) (EC 6.3.1.2), encoded by Bifidobacterium_longum_subsp_longum_NCIMB8809__.RAST.CDS.1252 or Bifidobacterium_longum_subsp_longum_NCIMB8809__.RAST.CDS.549. MetaNetX MNXR83020.
- Undecaprenyl phosphate + UDP-N-acetylmuramoyl-L-alanyl-D-glutamyl-meso-2,6-diaminopimeloyl-D-alanyl-D-alanine -> Undecaprenyl-diphospho-N-acetylmuramoyl-L-alanyl-D-glutamyl-meso-2,6-diaminopimeloyl-D-alanyl-D-alanine + UMP in the cytosol. phospho-N-acetylmuramoyl-pentapeptide-transferase (meso-2,6-diaminopimelate) (EC 2.7.8.13), encoded by Bifidobacterium_longum_subsp_longum_NCIMB8809__.RAST.CDS.1231. MetaNetX MNXR4101.
- UDP-N-acetyl-alpha-D-glucosamine(2-) + Undecaprenyl-diphospho-N-acetylmuramoyl-L-alanyl-D-glutamyl-meso-2,6-diaminopimeloyl-D-alanyl-D-alanine -> proton + Undecaprenyl-diphospho-N-acetylmuramoyl-(N-acetylglucosamine)-L-ala-D-glu-meso-2,6-diaminopimeloyl-D-ala-D-ala + UDP in the cytosol. UDP-N-acetylglucosamine-N-acetylmuramyl-(pentapeptide)pyrophosphoryl-undecaprenol N-acetylglucosamine transferase (EC 2.4.1.227), encoded by Bifidobacterium_longum_subsp_longum_NCIMB8809__.RAST.CDS.1228. MetaNetX MNXR55985.
- ATP + Ammonium + Undecaprenyl-diphospho-N-acetylmuramoyl-(N-acetylglucosamine)-L-ala-D-glu-meso-2,6-diaminopimeloyl-D-ala-D-ala -> ADP + proton + hydrogenphosphate + Undecaprenyl-diphospho-N-acetylmuramoyl-(N-acetylglucosamine)-L-alanyl-D-glutaminyl-meso-2,6-diaminopimeloyl-D-alanyl-D-alanine in the cytosol. glutamine synthetase (uaagmda) (EC 6.3.1.2), encoded by Bifidobacterium_longum_subsp_longum_NCIMB8809__.RAST.CDS.549 or Bifidobacterium_longum_subsp_longum_NCIMB8809__.RAST.CDS.1252. MetaNetX MNXR83021.
- Peptidoglycan polymer (n-1 subunits) + proton + Undecaprenyl-diphospho-N-acetylmuramoyl-(N-acetylglucosamine)-L-ala-D-glu-meso-2,6-diaminopimeloyl-D-ala-D-ala -> Peptidoglycan polymer (n subunits) + Carbon dioxide + Undecaprenyl diphosphate in the cytosol. Peptidoglycan subunit synthesis, encoded by Bifidobacterium_longum_subsp_longum_NCIMB8809__.RAST.CDS.140. MetaNetX MNXR67415.
- Water + Undecaprenyl diphosphate -> proton + hydrogenphosphate + Undecaprenyl phosphate in the cytosol. undecaprenyl-diphosphatase (EC 3.6.1.27), encoded by Bifidobacterium_longum_subsp_longum_NCIMB8809__.RAST.CDS.958. MetaNetX MNXR55989.
- Peptidoglycan polymer (n-1 subunits) + Prenol-45n teichoic acid-glucose substituted <-> glycerol teichoic acid (n=45), linked, glucose substituted + Undecaprenyl phosphate in the cytosol. Teichoic acid glucose substituted export, encoded by Bifidobacterium_longum_subsp_longum_NCIMB8809__.RAST.CDS.1861 and unknown gene. MetaNetX MNXR28653.
- Peptidoglycan polymer (n-1 subunits) + Prenol-45n teichoic acid <-> glycerol teichoic acid (n=45), linked, unsubstituted + Undecaprenyl phosphate in the cytosol. Teichoic acid unsubstituted export, encoded by Bifidobacterium_longum_subsp_longum_NCIMB8809__.RAST.CDS.1861 and unknown gene. MetaNetX MNXR28652.
- Prenol-45n teichoic acid + 45 UDPglucose <-> 45 proton + Prenol-45n teichoic acid-glucose substituted + 45 UDP in the cytosol. Polyglycerol-phosphate alpha-glucosyltransferase, no gene assigned. MetaNetX MNXR80491.
- Acetyl-CoA + D-Glucosamine 1-phosphate -> N-Acetyl-D-glucosamine 1-phosphate + Coenzyme A + proton in the cytosol. glucosamine-1-phosphate N-acetyltransferase (EC 2.3.1.157), encoded by Bifidobacterium_longum_subsp_longum_NCIMB8809__.RAST.CDS.671 and Bifidobacterium_longum_subsp_longum_NCIMB8809__.RAST.CDS.671. MetaNetX MNXR2417.
- ATP + Ammonium + Undecaprenyl-diphospho-N-acetylmuramoyl-(N-acetylglucosamine)-L-alanyl-D-glutamyl-L-lysyl-D-alanyl-D-alanine -> ADP + proton + hydrogenphosphate + Undecaprenyl-diphospho-N-acetylmuramoyl-(N-acetylglucosamine)-L-alanyl-D-glutaminyl-L-lysyl-D-alanyl-D-alanine in the cytosol. glutamine synthetase (uaaAgld) (EC 6.3.1.2), encoded by Bifidobacterium_longum_subsp_longum_NCIMB8809__.RAST.CDS.1252 or Bifidobacterium_longum_subsp_longum_NCIMB8809__.RAST.CDS.549. MetaNetX MNXR83019.
- D-Glucosamine 1-phosphate <-> D-Glucosamine 6-phosphate in the cytosol. phosphoglucosamine mutase (EC 5.4.2.10), encoded by Bifidobacterium_longum_subsp_longum_NCIMB8809__.RAST.CDS.429. MetaNetX MNXR4183.
- dTDP-4-dehydro-6-deoxy-alpha-D-glucose(2-) -> dTDP-4-dehydro-6-deoxy-L-mannose(2-) in the cytosol. DTDP-4-Dehydrorhamnose 3, 5-Epimerase (EC 5.1.3.13), encoded by Bifidobacterium_longum_subsp_longum_NCIMB8809__.RAST.CDS.1866. MetaNetX MNXR74752.
- Myristoyllipoteichoic acid (n=24), linked, unsubstituted + 24 UDP-N-acetyl-alpha-D-glucosamine(2-) <-> 24 proton + Myristoyllipoteichoic acid (n=24), linked, N-acetyl-D-glucosamine + 24 UDP in the cytosol. myristoyl-lipoteichoic acid synthesis (n=24), linked, N-acetylglucosamine substituted (EC 2.7.8.-), encoded by Bifidobacterium_longum_subsp_longum_NCIMB8809__.RAST.CDS.1520. MetaNetX MNXR67455.
- Palmitoyllipoteichoic acid (n=24), linked, unsubstituted + 24 UDP-N-acetyl-alpha-D-glucosamine(2-) <-> 24 proton + Palmitoyllipoteichoic acid (n=24), linked, N-acetyl-D-glucosamine + 24 UDP in the cytosol. palmitoyl-lipoteichoic acid synthesis (n=24), linked, N-acetylglucosamine substituted (EC 2.7.8.-), encoded by Bifidobacterium_longum_subsp_longum_NCIMB8809__.RAST.CDS.1520. MetaNetX MNXR67454.
- Stearoyllipoteichoic acid (n=24), linked, unsubstituted + 24 UDP-N-acetyl-alpha-D-glucosamine(2-) <-> 24 proton + Stearoyllipoteichoic acid (n=24), linked, N-acetyl-D-glucosamine + 24 UDP in the cytosol. stearoyl-lipoteichoic acid synthesis (n=24), linked, N-acetylglucosamine substituted (EC 2.7.8.-), encoded by Bifidobacterium_longum_subsp_longum_NCIMB8809__.RAST.CDS.1520. MetaNetX MNXR67456.
- Anteisopentadecanoyllipoteichoic acid (n=24), linked, unsubstituted + 24 UDP-N-acetyl-alpha-D-glucosamine(2-) <-> Anteisopentadecanoyllipoteichoic acid (n=24), linked, N-acetyl-D-glucosamine + 24 proton + 24 UDP in the cytosol. anteisopentadecanoyl-lipoteichoic acid synthesis (n=24), linked, N-acetylglucosamine substituted (EC 2.7.8.-), encoded by Bifidobacterium_longum_subsp_longum_NCIMB8809__.RAST.CDS.1520. MetaNetX MNXR67461.
- Anteisoheptadecanoyllipoteichoic acid (n=24), linked, unsubstituted + 24 UDP-N-acetyl-alpha-D-glucosamine(2-) <-> Anteisoheptadecanoyllipoteichoic acid (n=24), linked, N-acetyl-D-glucosamine + 24 proton + 24 UDP in the cytosol. anteisoheptadecanoyl-lipoteichoic acid synthesis (n=24), linked, N-acetylglucosamine substituted (EC 2.7.8.-), encoded by Bifidobacterium_longum_subsp_longum_NCIMB8809__.RAST.CDS.1520. MetaNetX MNXR67458.
- Isotetradecanoyllipoteichoic acid (n=24), linked, unsubstituted + 24 UDP-N-acetyl-alpha-D-glucosamine(2-) <-> 24 proton + Isotetradecanoyllipoteichoic acid (n=24), linked, N-acetyl-D-glucosamine + 24 UDP in the cytosol. isotetradecanoyl-lipoteichoic acid synthesis (n=24), linked, N-acetylglucosamine substituted (EC 2.7.8.-), encoded by Bifidobacterium_longum_subsp_longum_NCIMB8809__.RAST.CDS.1520. MetaNetX MNXR67459.
- Isopentadecanoyllipoteichoic acid (n=24), linked, unsubstituted + 24 UDP-N-acetyl-alpha-D-glucosamine(2-) <-> 24 proton + Isopentadecanoyllipoteichoic acid (n=24), linked, N-acetyl-D-glucosamine + 24 UDP in the cytosol. isopentadecanoyl-lipoteichoic acid synthesis (n=24), linked, N-acetylglucosamine substituted (EC 2.7.8.-), encoded by Bifidobacterium_longum_subsp_longum_NCIMB8809__.RAST.CDS.1520. MetaNetX MNXR67460.
- Isohexadecanoyllipoteichoic acid (n=24), linked, unsubstituted + 24 UDP-N-acetyl-alpha-D-glucosamine(2-) <-> 24 proton + Isohexadecanoyllipoteichoic acid (n=24), linked, N-acetyl-D-glucosamine + 24 UDP in the cytosol. isohexadecanoyl-lipoteichoic acid synthesis (n=24), linked, N-acetylglucosamine substituted (EC 2.7.8.-), encoded by Bifidobacterium_longum_subsp_longum_NCIMB8809__.RAST.CDS.1520. MetaNetX MNXR67462.
- Isoheptadecanoyllipoteichoic acid (n=24), linked, unsubstituted + 24 UDP-N-acetyl-alpha-D-glucosamine(2-) <-> 24 proton + Isoheptadecanoyllipoteichoic acid (n=24), linked, N-acetyl-D-glucosamine + 24 UDP in the cytosol. isoheptadecanoyl-lipoteichoic acid synthesis (n=24), linked, N-acetylglucosamine substituted (EC 2.7.8.-), encoded by Bifidobacterium_longum_subsp_longum_NCIMB8809__.RAST.CDS.1520. MetaNetX MNXR67457.
- proton + Nicotinamide adenine dinucleotide phosphate - reduced + UDP-N-acetyl-3-O-(1-carboxyvinyl)-D-glucosamine -> Nicotinamide adenine dinucleotide phosphate + UDP-N-acetylmuramate in the cytosol. UDP-N-acetylenolpyruvoylglucosamine reductase (EC 1.1.1.158), encoded by Bifidobacterium_longum_subsp_longum_NCIMB8809__.RAST.CDS.1698. MetaNetX MNXR55988.
- L-alanine + ATP + UDP-N-acetylmuramate -> ADP + proton + hydrogenphosphate + UDP-N-acetylmuramoyl-L-alanine in the cytosol. UDP-N-acetylmuramoyl-L-alanine synthetase (EC 6.3.2.8), encoded by Bifidobacterium_longum_subsp_longum_NCIMB8809__.RAST.CDS.1227. MetaNetX MNXR55986.
- ATP + D-Glutamate + UDP-N-acetylmuramoyl-L-alanine -> ADP + proton + hydrogenphosphate + UDP-N-acetylmuramoyl-L-alanyl-D-glutamate in the cytosol. UDP-N-acetylmuramoyl-L-alanyl-D-glutamate synthetase (EC 6.3.2.9), encoded by Bifidobacterium_longum_subsp_longum_NCIMB8809__.RAST.CDS.1230. MetaNetX MNXR5205.
- meso-2,6-Diaminoheptanedioate + ATP + UDP-N-acetylmuramoyl-L-alanyl-D-glutamate -> ADP + proton + hydrogenphosphate + UDP-N-acetylmuramoyl-L-alanyl-D-gamma-glutamyl-meso-2,6-diaminopimelate in the cytosol. UDP-N-acetylmuramoyl-L-alanyl-D-glutamyl-meso-2,6-diaminopimelate synthetase (EC 6.3.2.13), encoded by Bifidobacterium_longum_subsp_longum_NCIMB8809__.RAST.CDS.1233. MetaNetX MNXR5186.
- D-Alanyl-D-alanine + ATP + UDP-N-acetylmuramoyl-L-alanyl-D-gamma-glutamyl-meso-2,6-diaminopimelate -> ADP + proton + hydrogenphosphate + UDP-N-acetylmuramoyl-L-alanyl-D-glutamyl-meso-2,6-diaminopimeloyl-D-alanyl-D-alanine in the cytosol. UDP-N-acetylmuramoyl-L-alanyl-D-glutamyl-meso-2,6-diaminopimeloyl-D-alanyl-D-alanine synthetase (EC 6.3.2.15), no gene assigned. MetaNetX MNXR5251.
- Farnesyl diphosphate + 8 Isopentenyl diphosphate -> 8 Diphosphate + Undecaprenyl diphosphate in the cytosol. Undecaprenyl diphosphate synthase (EC 2.5.1.31), no gene assigned. MetaNetX MNXR55990.